Pathway: Ubiquitin mediated proteolysis - Trichophyton verrucosum
KEGG pathway tve04120
Organism: Trichophyton verrucosum (Eukaryotes > Fungi > Ascomycetes > Eurotiomycetes)
Derived from the reference map by orthology, which does not show that the pathway is active here.
Class: Genetic Information Processing > Folding, sorting and degradation

Protein ubiquitination plays an important role in eukaryotic cellular processes. It mainly functions as a signal for 26S proteasome dependent protein degradation. The addition of ubiquitin to proteins being degraded is performed by a reaction cascade consisting of three enzymes, named E1 (ubiquitin activating enzyme), E2 (ubiquitin conjugating enzyme), and E3 (ubiquitin ligase). Each E3 has specificity to its substrate, or proteins to be targeted by ubiquitination. Many E3s are discovered in eukaryotes and they are classified into four types: HECT type, U-box type, single RING-finger type, and multi-subunit RING-finger type. Multi-subunit RING-finger E3s are exemplified by cullin-Rbx E3s and APC/C. They consist of a RING-finger-containing subunit (RBX1 or RBX2) that functions to bind E2s, a scaffold-like cullin molecule, adaptor proteins, and a target recognizing subunit that binds substrates.

Genes
- TRV_06592: hypothetical protein [K08770]
- TRV_05086: hypothetical protein [K02927]
- TRV_03375: polyubiquitin UbiD/Ubi4, putative [K02977]
- TRV_02656: hypothetical protein [K03178; EC 6.2.1.45]
- TRV_04914: hypothetical protein [K10684; EC 6.2.1.45]
- TRV_00598: hypothetical protein [K10685; EC 6.2.1.45]
- TRV_06254: hypothetical protein [K10686; EC 6.2.1.64]
- TRV_02546: hypothetical protein [K10573; EC 2.3.2.23]
- TRV_03992: ubiquitin conjugating enzyme (UbcH), putative [K06688; EC 2.3.2.23]
- TRV_02465: hypothetical protein [K10578; EC 2.3.2.23]
- TRV_00090: hypothetical protein [K04554; EC 2.3.2.23]
- TRV_05757: ubiquitin conjugating enzyme (UbcJ), putative [K04649; EC 2.3.2.23]
- TRV_00178: hypothetical protein [K10579; EC 2.3.2.34]
- TRV_00082: ubiquitin conjugating enzyme, putative [K02207; EC 2.3.2.23]
- TRV_01903: hypothetical protein [K10583; EC 2.3.2.23]
- TRV_06810: hypothetical protein [K10688; EC 2.3.2.23, 2.3.2.25]
- TRV_01952: hypothetical protein [K10585; EC 2.3.2.23]
- TRV_05281: hypothetical protein [K10589; EC 2.3.2.26]
- TRV_04378: hypothetical protein [K10590; EC 2.3.2.26]
- TRV_04341: hypothetical protein [K10591; EC 2.3.2.26]
- TRV_04980: hypothetical protein [K10592; EC 2.3.2.26]
- TRV_03575: hypothetical protein [K10597; EC 2.3.2.27]
- TRV_02976: hypothetical protein [K09561; EC 2.3.2.27]
- TRV_04151: hypothetical protein [K10598; EC 5.2.1.8]
- TRV_00845: hypothetical protein [K10599; EC 2.3.2.27]
- TRV_01111: hypothetical protein [K10601; EC 2.3.2.27]
- TRV_07648: hypothetical protein [K03868; EC 2.3.2.32]
- TRV_05741: hypothetical protein [K03347]
- TRV_03348: hypothetical protein [K03094]
- TRV_03694: hypothetical protein [K03362]
- TRV_04682: hypothetical protein [K03362]
- TRV_00645: hypothetical protein [K03361]
- TRV_03976: hypothetical protein [K03361]
- TRV_03480: hypothetical protein [K10259]
- TRV_03356: hypothetical protein [K03360]
- TRV_04113: hypothetical protein [K03869]
- TRV_08069: hypothetical protein [K10609]
- TRV_06556: hypothetical protein [K10610]
- TRV_02968: hypothetical protein [K10570]
- TRV_02628: hypothetical protein [K03349]
- TRV_02126: hypothetical protein [K03363]
- TRV_01577: hypothetical protein [K03364]
- TRV_07666: hypothetical protein [K03348]
- TRV_05342: hypothetical protein [K03350]
- TRV_01494: hypothetical protein [K03351]
- TRV_02040: hypothetical protein [K03352]
- TRV_02041: anaphase-promoting complex subunit Apc5, putative [K03352]
- TRV_05917: hypothetical protein [K03353]
- TRV_06756: hypothetical protein [K03355]
- TRV_07135: anaphase promoting complex subunit 10 (APC10), putative [K03357]

Related pathways
- Proteasome
